Solute transport > primary active transport > V-type ATPase complex > peripheral V1 subcomplex > subunit H
Oryza sativa ssp. indica, MapMan bin assignment (PLAZA 5.0)

Identifier: 24.1.1.2.8
Parent bin: Solute transport > primary active transport > V-type ATPase complex > peripheral V1 subcomplex

Genes assigned to this bin (1):
- OsR498G0714536900.01
